L-cysteine biosynthesis in Flagellimonas alvinocaridis

Class: Amino-acid biosynthesis. Proteins placed by automatic annotation (unreviewed entries).

Sub-pathway: L-cysteine from L-serine
Step 2 of 2: cysteine synthase (EC 2.5.1.47). Genes: cysM (EZV76_14070, A0A4S8RS94)
  O-acetyl-L-serine + hydrogen sulfide = L-cysteine + acetate [RHEA:14829]
